# Solute transport > carrier-mediated transport > MFS superfamily > small solute transporter (BT1)

Organism: Eragrostis curvula
Source: MapMan bin assignment (PLAZA 5.0)

Genes assigned to this bin (9):
EJB05_04056, EJB05_12907, EJB05_15201, EJB05_30220, EJB05_32828, EJB05_35379, EJB05_38889, EJB05_43054, EJB05_45896

Identifier: 24.2.2.5
Parent bin: Solute transport > carrier-mediated transport > MFS superfamily
